A KEGG organism pathway
Organism: Kluyvera intermedia (Prokaryotes > Bacteria > Enterobacteria > Kluyvera)
Genes are placed on KEGG's reference pathway by orthology. The organism may not use every step.

Reaction sequence 1:
Step 1: GTP => 2,5-Diamino-6-(5-phospho-D-ribosylamino)pyrimidin-4(3H)-one. GTP + 4 H2O <=> Formate + 2,5-Diamino-6-(5-phospho-D-ribosylamino)pyrimidin-4(3H)-one + 2 Orthophosphate (R00425, EC 3.5.4.25). Catalysed by GTP cyclohydrolase II: ribA (NCTC12125_01602).
Step 2: 2,5-Diamino-6-(5-phospho-D-ribosylamino)pyrimidin-4(3H)-one => 5-Amino-6-(5'-phosphoribosylamino)uracil. 2,5-Diamino-6-(5-phospho-D-ribosylamino)pyrimidin-4(3H)-one + H2O <=> 5-Amino-6-(5'-phosphoribosylamino)uracil + Ammonia (R03459, EC 3.5.4.26). Catalysed by diaminohydroxyphosphoribosylaminopyrimidine deaminase / 5-amino-6-(5-phosphoribosylamino)uracil reductase: ribD (NCTC12125_02620).
Step 3: 5-Amino-6-(5'-phosphoribosylamino)uracil => 5-Amino-6-(5'-phospho-D-ribitylamino)uracil. 5-Amino-6-(5'-phospho-D-ribitylamino)uracil + NADP+ <=> 5-Amino-6-(5'-phosphoribosylamino)uracil + NADPH + H+ (R03458, EC 1.1.1.193). Catalysed by diaminohydroxyphosphoribosylaminopyrimidine deaminase / 5-amino-6-(5-phosphoribosylamino)uracil reductase: ribD.
Step 4: 5-Amino-6-(5'-phospho-D-ribitylamino)uracil => 5-Amino-6-(1-D-ribitylamino)uracil. 5-Amino-6-(5'-phospho-D-ribitylamino)uracil + H2O <=> 5-Amino-6-(1-D-ribitylamino)uracil + Orthophosphate (R07280, EC 3.1.3.104). Catalysed by FMN hydrolase / 5-amino-6-(5-phospho-D-ribitylamino)uracil phosphatase: ybjI (NCTC12125_02135); FMN hydrolase / 5-amino-6-(5-phospho-D-ribitylamino)uracil phosphatase: yfnB (NCTC12125_03581).
Step 5: New starting compound: D-Ribulose 5-phosphate => L-3,4-Dihydroxybutan-2-one 4-phosphate. D-Ribulose 5-phosphate <=> L-3,4-Dihydroxybutan-2-one 4-phosphate + Formate (R07281, EC 4.1.99.12). Catalysed by 3,4-dihydroxy 2-butanone 4-phosphate synthase: ribB (NCTC12125_04565).
Step 6: 5-Amino-6-(1-D-ribitylamino)uracil + L-3,4-Dihydroxybutan-2-one 4-phosphate => 6,7-Dimethyl-8-(D-ribityl)lumazine. 5-Amino-6-(1-D-ribitylamino)uracil + L-3,4-Dihydroxybutan-2-one 4-phosphate <=> 6,7-Dimethyl-8-(D-ribityl)lumazine + 2 H2O + Orthophosphate (R04457, EC 2.5.1.78). Catalysed by 6,7-dimethyl-8-ribityllumazine synthase: ribH (NCTC12125_02619).
Step 7: 6,7-Dimethyl-8-(D-ribityl)lumazine => Riboflavin. 2 6,7-Dimethyl-8-(D-ribityl)lumazine <=> Riboflavin + 5-Amino-6-(1-D-ribitylamino)uracil (R00066, EC 2.5.1.9). Catalysed by riboflavin synthase: ribE (NCTC12125_01509).
Step 8: Riboflavin => FMN. ATP + Riboflavin <=> ADP + FMN (R00549, EC 2.7.1.26). Catalysed by riboflavin kinase / FMN adenylyltransferase: ribF (NCTC12125_03011).
Step 9: FMN => FAD. ATP + FMN <=> Diphosphate + FAD (R00161, EC 2.7.7.2). Catalysed by riboflavin kinase / FMN adenylyltransferase: ribF.

Further reactions:
* FMN => Riboflavin. FMN + H2O <=> Riboflavin + Orthophosphate (R00548, EC 3.1.3.102, 3.1.3.2). Catalysed by acid phosphatase (class B): aphA (NCTC12125_03432); FMN hydrolase / 5-amino-6-(5-phospho-D-ribitylamino)uracil phosphatase: ybjI; FMN hydrolase / 5-amino-6-(5-phospho-D-ribitylamino)uracil phosphatase: yfnB.
* Riboflavin => Reduced riboflavin. Reduced riboflavin + NADP+ <=> Riboflavin + NADPH + H+ (R05707, EC 1.5.1.41). Catalysed by NAD(P)H-flavin reductase: fre (NCTC12125_03553).
* FMN => Reduced FMN. Reduced FMN + NAD+ <=> FMN + NADH + H+ (R05705, EC 1.5.1.36, 1.5.1.41). Catalysed by flavin reductase (NADH): hpaC (NCTC12125_02692); NAD(P)H-flavin reductase: fre.
* Dimethylallyl phosphate + Reduced FMN => Prenylated FMNH2. Dimethylallyl phosphate + Reduced FMN <=> Prenylated FMNH2 + Orthophosphate (R11225, EC 2.5.1.129). Catalysed by flavin prenyltransferase: pad1_1 (NCTC12125_00366), pad1_2 (NCTC12125_04948).
* FMN => Reduced FMN. Reduced FMN + NADP+ <=> FMN + NADPH + H+ (R05706, EC 1.5.1.38). Catalysed by FMN reductase: ssuE (NCTC12125_02022).
* Riboflavin => Reduced riboflavin. Reduced riboflavin + NAD+ <=> Riboflavin + NADH + H+ (R09750, EC 1.5.1.36, 1.5.1.41). Catalysed by flavin reductase (NADH): hpaC; NAD(P)H-flavin reductase: fre.
* FAD => FADH2. FADH2 + NAD+ <=> FAD + NADH + H+ (R09748, EC 1.5.1.36). Catalysed by flavin reductase (NADH): hpaC.
* Dimethylallyl diphosphate => Dimethylallyl phosphate. Dimethylallyl diphosphate + H2O <=> Dimethylallyl phosphate + Orthophosphate (R12896, EC 3.6.1.-). Catalysed by ADP-ribose diphosphatase: nudF_1 (NCTC12125_02734), nudF_2 (NCTC12125_04571); phosphatase NudJ: nudJ (NCTC12125_01760).
* Prenol => Dimethylallyl phosphate. Prenol + ATP <=> Dimethylallyl phosphate + ADP (R12897, EC 2.7.1.-). Catalysed by hydroxyethylthiazole kinase: thiM (NCTC12125_00561).

The pathway described above: Riboflavin metabolism - Kluyvera intermedia
KEGG pathway kie00740
Class: Metabolism > Metabolism of cofactors and vitamins

Modules complete in this genome:
* Riboflavin biosynthesis, plants and bacteria, GTP => riboflavin/FMN/FAD (M00125)
